# Valine, leucine and isoleucine degradation - Rhizobium leguminosarum bv. trifolii CB782
KEGG pathway rlu00280
Organism: Rhizobium leguminosarum bv. trifolii CB782 (Prokaryotes > Bacteria > Alphaproteobacteria > Rhizobium)
Derived from the reference map by orthology, which does not show that the pathway is active here.
Class: Metabolism > Amino acid metabolism

Propanoyl-CoA metabolism, propanoyl-CoA => succinyl-CoA (module M00741, complete in this genome)
(1) Propanoyl-CoA => (S)-Methylmalonyl-CoA. ATP + Propanoyl-CoA + HCO3- <=> ADP + Orthophosphate + (S)-Methylmalonyl-CoA (R01859, EC 6.4.1.3). Catalysed by propionyl-CoA carboxylase alpha subunit: RLEG12_20680; propionyl-CoA carboxylase beta subunit: RLEG12_20710.
(2) (S)-Methylmalonyl-CoA <=> (R)-Methylmalonyl-CoA. (R)-Methylmalonyl-CoA <=> (S)-Methylmalonyl-CoA (R02765, EC 5.1.99.1). Catalysed by methylmalonyl-CoA/ethylmalonyl-CoA epimerase: RLEG12_17465.
(3) (R)-Methylmalonyl-CoA <=> Succinyl-CoA (R00833, EC 5.4.99.2). Catalysed by methylmalonyl-CoA mutase: RLEG12_06835.

Leucine degradation, leucine => acetoacetate + acetyl-CoA (module M00036, partly present)
(1) L-Leucine <=> 4-Methyl-2-oxopentanoate. L-Leucine + 2-Oxoglutarate <=> 4-Methyl-2-oxopentanoate + L-Glutamate (R01090, EC 2.6.1.42). Catalysed by branched-chain amino acid aminotransferase: RLEG12_15490, RLEG12_23535.
(2) 4-Methyl-2-oxopentanoate + Enzyme N6-(lipoyl)lysine => [Dihydrolipoyllysine-residue (2-methylpropanoyl)transferase] S-(3-methylbutanoyl)dihydrolipoyllysine. 4-Methyl-2-oxopentanoate + Thiamin diphosphate <=> 3-Methyl-1-hydroxybutyl-ThPP + CO2 (R07601, EC 1.2.4.4). Catalysed by 2-oxoisovalerate dehydrogenase E1 component subunit alpha: RLEG12_05205; 2-oxoisovalerate dehydrogenase E1 component subunit beta: RLEG12_05210. Then: 3-Methyl-1-hydroxybutyl-ThPP + Enzyme N6-(lipoyl)lysine <=> [Dihydrolipoyllysine-residue (2-methylpropanoyl)transferase] S-(3-methylbutanoyl)dihydrolipoyllysine + Thiamin diphosphate (R07602, EC 1.2.4.4). Catalysed by 2-oxoisovalerate dehydrogenase E1 component subunit alpha: RLEG12_05205; 2-oxoisovalerate dehydrogenase E1 component subunit beta: RLEG12_05210.
(3) [Dihydrolipoyllysine-residue (2-methylpropanoyl)transferase] S-(3-methylbutanoyl)dihydrolipoyllysine => 3-Methylbutanoyl-CoA + Enzyme N6-(dihydrolipoyl)lysine. 3-Methylbutanoyl-CoA + Enzyme N6-(dihydrolipoyl)lysine <=> CoA + [Dihydrolipoyllysine-residue (2-methylpropanoyl)transferase] S-(3-methylbutanoyl)dihydrolipoyllysine (R04097, EC 2.3.1.168). Catalysed by 2-oxoisovalerate dehydrogenase E2 component (dihydrolipoyl transacylase): RLEG12_05215.
(4) Enzyme N6-(dihydrolipoyl)lysine => Enzyme N6-(lipoyl)lysine. Enzyme N6-(dihydrolipoyl)lysine + NAD+ <=> Enzyme N6-(lipoyl)lysine + NADH + H+ (R07618, EC 1.8.1.4). Catalysed by dihydrolipoyl dehydrogenase: RLEG12_05220, RLEG12_19520, RLEG12_29810.
(5) From the product of step 3: 3-Methylbutanoyl-CoA => 3-Methylcrotonyl-CoA. 3-Methylbutanoyl-CoA + FAD <=> 3-Methylcrotonyl-CoA + FADH2 (R04095, EC 1.3.8.4, 1.3.8.7). Catalysed by acyl-CoA dehydrogenase: RLEG12_05420, RLEG12_30575; isovaleryl-CoA dehydrogenase: RLEG12_05175.
(6) 3-Methylcrotonyl-CoA => 3-Methylglutaconyl-CoA. ATP + 3-Methylcrotonyl-CoA + HCO3- <=> ADP + Orthophosphate + 3-Methylglutaconyl-CoA (R04138, EC 6.4.1.4). Catalysed by 3-methylcrotonyl-CoA carboxylase alpha subunit: RLEG12_05165; 3-methylcrotonyl-CoA carboxylase beta subunit: RLEG12_05170.
(7) 3-Methylglutaconyl-CoA <=> (S)-3-Hydroxy-3-methylglutaryl-CoA. Reaction R02085. No gene is listed for this step.
(8) (S)-3-Hydroxy-3-methylglutaryl-CoA => Acetoacetate. Reaction R01360. No gene is listed for this step.

Further reactions
  3-Methyl-2-oxobutanoic acid + Thiamin diphosphate => 2-Methyl-1-hydroxypropyl-ThPP. 3-Methyl-2-oxobutanoic acid + Thiamin diphosphate <=> 2-Methyl-1-hydroxypropyl-ThPP + CO2 (R07599, EC 1.2.4.4). Catalysed by 2-oxoisovalerate dehydrogenase E1 component subunit alpha: RLEG12_05205; 2-oxoisovalerate dehydrogenase E1 component subunit beta: RLEG12_05210.
  2-Methyl-1-hydroxypropyl-ThPP + Enzyme N6-(lipoyl)lysine <=> [Dihydrolipoyllysine-residue (2-methylpropanoyl)transferase] S-(2-methylpropanoyl)dihydrolipoyllysine + Thiamin diphosphate (R07600, EC 1.2.4.4). Catalysed by 2-oxoisovalerate dehydrogenase E1 component subunit alpha: RLEG12_05205; 2-oxoisovalerate dehydrogenase E1 component subunit beta: RLEG12_05210.
  (S)-3-Methyl-2-oxopentanoic acid + Thiamin diphosphate => 2-Methyl-1-hydroxybutyl-ThPP. (S)-3-Methyl-2-oxopentanoic acid + Thiamin diphosphate <=> 2-Methyl-1-hydroxybutyl-ThPP + CO2 (R07603, EC 1.2.4.4). Catalysed by 2-oxoisovalerate dehydrogenase E1 component subunit alpha: RLEG12_05205; 2-oxoisovalerate dehydrogenase E1 component subunit beta: RLEG12_05210.
  Enzyme N6-(lipoyl)lysine + 2-Methyl-1-hydroxybutyl-ThPP => [Dihydrolipoyllysine-residue (2-methylpropanoyl)transferase] S-(2-methylbutanoyl)dihydrolipoyllysine + Thiamin diphosphate. 2-Methyl-1-hydroxybutyl-ThPP + Enzyme N6-(lipoyl)lysine <=> [Dihydrolipoyllysine-residue (2-methylpropanoyl)transferase] S-(2-methylbutanoyl)dihydrolipoyllysine + Thiamin diphosphate (R07604, EC 1.2.4.4). Catalysed by 2-oxoisovalerate dehydrogenase E1 component subunit alpha: RLEG12_05205; 2-oxoisovalerate dehydrogenase E1 component subunit beta: RLEG12_05210.
  [Dihydrolipoyllysine-residue (2-methylpropanoyl)transferase] S-(2-methylbutanoyl)dihydrolipoyllysine => (S)-2-Methylbutanoyl-CoA + Enzyme N6-(dihydrolipoyl)lysine. (S)-2-Methylbutanoyl-CoA + Enzyme N6-(dihydrolipoyl)lysine <=> CoA + [Dihydrolipoyllysine-residue (2-methylpropanoyl)transferase] S-(2-methylbutanoyl)dihydrolipoyllysine (R03174, EC 2.3.1.168). Catalysed by 2-oxoisovalerate dehydrogenase E2 component (dihydrolipoyl transacylase): RLEG12_05215.
  (S)-2-Methylbutanoyl-CoA => 2-Methylbut-2-enoyl-CoA. (S)-2-Methylbutanoyl-CoA + Acceptor <=> 2-Methylbut-2-enoyl-CoA + Reduced acceptor (R03172, EC 1.3.8.1, 1.3.8.7). Catalysed by butyryl-CoA dehydrogenase: RLEG12_05200; acyl-CoA dehydrogenase: RLEG12_05420, RLEG12_30575.
  2-Methylbut-2-enoyl-CoA => (2S,3S)-3-Hydroxy-2-methylbutanoyl-CoA. (2S,3S)-3-Hydroxy-2-methylbutanoyl-CoA <=> 2-Methylbut-2-enoyl-CoA + H2O (R04204, EC 4.2.1.17). Catalysed by enoyl-CoA hydratase: RLEG12_33230; 3-hydroxyacyl-CoA dehydrogenase / enoyl-CoA hydratase / 3-hydroxybutyryl-CoA epimerase: RLEG12_12405.
  (2S,3S)-3-Hydroxy-2-methylbutanoyl-CoA <=> 2-Methylacetoacetyl-CoA. (2S,3S)-3-Hydroxy-2-methylbutanoyl-CoA + NAD+ <=> 2-Methylacetoacetyl-CoA + NADH + H+ (R04203, EC 1.1.1.35). Catalysed by 3-hydroxyacyl-CoA dehydrogenase / enoyl-CoA hydratase / 3-hydroxybutyryl-CoA epimerase: RLEG12_12405.
  Acetyl-CoA <=> Acetoacetyl-CoA. 2 Acetyl-CoA <=> CoA + Acetoacetyl-CoA (R00238, EC 2.3.1.9). Catalysed by acetyl-CoA C-acetyltransferase: RLEG12_05195, RLEG12_06280, RLEG12_12395, RLEG12_30705.
  [Dihydrolipoyllysine-residue (2-methylpropanoyl)transferase] S-(2-methylpropanoyl)dihydrolipoyllysine => 2-Methylpropanoyl-CoA + Enzyme N6-(dihydrolipoyl)lysine. 2-Methylpropanoyl-CoA + Enzyme N6-(dihydrolipoyl)lysine <=> CoA + [Dihydrolipoyllysine-residue (2-methylpropanoyl)transferase] S-(2-methylpropanoyl)dihydrolipoyllysine (R02662, EC 2.3.1.168). Catalysed by 2-oxoisovalerate dehydrogenase E2 component (dihydrolipoyl transacylase): RLEG12_05215.
  2-Methylpropanoyl-CoA => 2-Methylprop-2-enoyl-CoA. 2-Methylpropanoyl-CoA + Acceptor <=> 2-Methylprop-2-enoyl-CoA + Reduced acceptor (R02661, EC 1.3.8.1, 1.3.8.7). Catalysed by butyryl-CoA dehydrogenase: RLEG12_05200; acyl-CoA dehydrogenase: RLEG12_05420, RLEG12_30575.
  2-Methylprop-2-enoyl-CoA => (S)-3-Hydroxyisobutyryl-CoA. 2-Methylprop-2-enoyl-CoA + H2O <=> (S)-3-Hydroxyisobutyryl-CoA (R04224, EC 4.2.1.17). Catalysed by enoyl-CoA hydratase: RLEG12_33230; 3-hydroxyacyl-CoA dehydrogenase / enoyl-CoA hydratase / 3-hydroxybutyryl-CoA epimerase: RLEG12_12405.
  (S)-3-Hydroxyisobutyrate <=> (S)-Methylmalonate semialdehyde. (S)-3-Hydroxyisobutyrate + NAD+ <=> (S)-Methylmalonate semialdehyde + NADH + H+ (R05066, EC 1.1.1.31). Catalysed by 3-hydroxyisobutyrate dehydrogenase: RLEG12_02825.
  (S)-Methylmalonate semialdehyde => Methylmalonate. (S)-Methylmalonate semialdehyde + NAD+ + H2O <=> Methylmalonate + NADH + H+ (R03869, EC 1.2.1.3). Catalysed by aldehyde dehydrogenase (NAD+): RLEG12_05255, RLEG12_08565, RLEG12_09640, RLEG12_09805.
  Methylmalonate => (R)-Methylmalonyl-CoA. Methylmalonate + CoA + ATP <=> (R)-Methylmalonyl-CoA + AMP + Diphosphate (R03383, EC 6.2.1.-). Catalysed by malonyl-CoA/methylmalonyl-CoA synthetase: RLEG12_04200.
  3-Methylcrotonyl-CoA <=> 3-Hydroxyisovaleryl-CoA. 3-Hydroxyisovaleryl-CoA <=> 3-Methylcrotonyl-CoA + H2O (R04137, EC 4.2.1.17). Catalysed by enoyl-CoA hydratase: RLEG12_33230; 3-hydroxyacyl-CoA dehydrogenase / enoyl-CoA hydratase / 3-hydroxybutyryl-CoA epimerase: RLEG12_12405.
  Acetoacetate => Acetoacetyl-CoA. ATP + Acetoacetate + CoA <=> AMP + Diphosphate + Acetoacetyl-CoA (R01357, EC 6.2.1.16). Catalysed by acetoacetyl-CoA synthetase: RLEG12_13270.
  L-Valine <=> 3-Methyl-2-oxobutanoic acid. L-Valine + 2-Oxoglutarate <=> 3-Methyl-2-oxobutanoic acid + L-Glutamate (R01214, EC 2.6.1.42). Catalysed by branched-chain amino acid aminotransferase: RLEG12_15490, RLEG12_23535.
  2-Methyl-3-oxopropanoate => Propanoyl-CoA. 2-Methyl-3-oxopropanoate + CoA + NAD+ <=> Propanoyl-CoA + CO2 + NADH + H+ (R00922, EC 1.2.1.27). Catalysed by malonate-semialdehyde dehydrogenase (acetylating) / methylmalonate-semialdehyde dehydrogenase: RLEG12_13340.
  L-Isoleucine <=> (S)-3-Methyl-2-oxopentanoic acid. L-Isoleucine + 2-Oxoglutarate <=> (S)-3-Methyl-2-oxopentanoic acid + L-Glutamate (R02199, EC 2.6.1.42). Catalysed by branched-chain amino acid aminotransferase: RLEG12_15490, RLEG12_23535.
  L-3-Aminoisobutanoate <=> (S)-Methylmalonate semialdehyde. L-Alanine + (S)-Methylmalonate semialdehyde <=> Pyruvate + L-3-Aminoisobutanoate (R04187, EC 2.6.1.18). Catalysed by beta-alanine--pyruvate transaminase: RLEG12_10500, RLEG12_25380.
  L-3-Aminoisobutanoate <=> (S)-Methylmalonate semialdehyde. L-3-Aminoisobutanoate + 2-Oxoglutarate <=> (S)-Methylmalonate semialdehyde + L-Glutamate (R04188, EC 2.6.1.22). Catalysed by 4-aminobutyrate aminotransferase / (S)-3-amino-2-methylpropionate transaminase / 5-aminovalerate transaminase: RLEG12_08605.

Compounds on the reference map, across all species
Acetyl-CoA; Thiamin diphosphate; Succinyl-CoA; Propanoyl-CoA; L-Leucine; 3-Methyl-2-oxobutanoic acid; Acetoacetate; L-Valine; 4-Methyl-2-oxopentanoate; Acetoacetyl-CoA; 2-Methyl-3-oxopropanoate; (S)-3-Hydroxy-3-methylglutaryl-CoA; L-Isoleucine; 2-Methylpropanoyl-CoA; (S)-3-Methyl-2-oxopentanoic acid; (S)-Methylmalonyl-CoA; (R)-3-Amino-2-methylpropanoate; (R)-Methylmalonyl-CoA; Methylmalonate; 3-Methylbutanoyl-CoA; 3-Methylcrotonyl-CoA; 3-Methylglutaconyl-CoA; L-3-Aminoisobutanoate; 2-Methylacetoacetyl-CoA; 2-Methylbut-2-enoyl-CoA; 2-Methylprop-2-enoyl-CoA; (2S,3S)-3-Hydroxy-2-methylbutanoyl-CoA; Branched chain fatty acid; 3-Hydroxyisovaleryl-CoA; (S)-3-Hydroxyisobutyryl-CoA; (S)-3-Hydroxyisobutyrate; (S)-Methylmalonate semialdehyde; Enzyme N6-(lipoyl)lysine; Enzyme N6-(dihydrolipoyl)lysine; 3-Methyl-1-hydroxybutyl-ThPP; [Dihydrolipoyllysine-residue (2-methylpropanoyl)transferase] S-(3-methylbutanoyl)dihydrolipoyllysine; 2-Methyl-1-hydroxypropyl-ThPP; [Dihydrolipoyllysine-residue (2-methylpropanoyl)transferase] S-(2-methylpropanoyl)dihydrolipoyllysine; 2-Methyl-1-hydroxybutyl-ThPP; [Dihydrolipoyllysine-residue (2-methylpropanoyl)transferase] S-(2-methylbutanoyl)dihydrolipoyllysine; (S)-2-Methylbutanoyl-CoA; 3-Hydroxyisovalerate

Modules complete in this genome
  Propanoyl-CoA metabolism, propanoyl-CoA => succinyl-CoA (M00741)

Related pathways
  Citrate cycle (TCA cycle); Pyrimidine metabolism; Valine, leucine and isoleucine biosynthesis; Propanoate metabolism; Terpenoid backbone biosynthesis
